Organism: Selaginella moellendorffii
Source: MapMan bin assignment (PLAZA 5.0)

Ubiquitin-fold (3):
SMO165G0065, SMO201G0147, SMO356G0366

Peptidase (1):
SMO145G0104

E2 (1):
SMO134G0003

MapMan bin: Protein homeostasis > autophagy > phagophore expansion > ATG8-phosphatidylethanolamine conjugation system
Identifier: 19.3.3.4
Parent bin: Protein homeostasis > autophagy > phagophore expansion
Child terms with annotated genes: Protein homeostasis > autophagy > phagophore expansion > ATG8-phosphatidylethanolamine conjugation system > ubiquitin-fold protein (ATG8) (3); Protein homeostasis > autophagy > phagophore expansion > ATG8-phosphatidylethanolamine conjugation system > ATG8-maturation peptidase (ATG4) (1); Protein homeostasis > autophagy > phagophore expansion > ATG8-phosphatidylethanolamine conjugation system > ATG8-conjugation E2 protein (ATG3) (1)
